A KEGG organism pathway
Organism: Lolium perenne (perennial ryegrass) (Eukaryotes > Plants > Monocots > Grass family)
The steps and any description are KEGG's general ones. This genome's genes are matched to them by orthology.

## Genes
  127306182: dynamin-2A-like [K01528; EC 3.6.5.5]
  127317427: dynamin-2A-like [K01528; EC 3.6.5.5]
  127318647: dynamin-2B-like [K01528; EC 3.6.5.5]
  127306088: rac-like GTP-binding protein 3 [K04392]
  127308681: rac-like GTP-binding protein 6 [K04392]
  127327198: rac-like GTP-binding protein 2 isoform X1 [K04392]
  127342008: rac-like GTP-binding protein 1 [K04392]
  127345726: rac-like GTP-binding protein 5 [K04392]
  127294708: clathrin heavy chain 1 [K04646]
  127300163: clathrin heavy chain 1 [K04646]
  127295142: actin-related protein 2\/3 complex subunit 5A [K05754]
  127291774: actin-related protein 2\/3 complex subunit 4 [K05755]
  127321059: actin-related protein 2\/3 complex subunit 3 [K05756]
  127305349: actin-related protein 2\/3 complex subunit 1B isoform X1 [K05757]
  127335569: actin-related protein 2\/3 complex subunit 2B [K05758]
  127343155: actin-related protein 2\/3 complex subunit 2A [K05758]
  127323281: actin-related protein 2 isoform X1 [K17260]
  127307296: actin-related protein 3 isoform X2 [K18584]
  127314396: actin-related protein 3 [K18584]

This pathway is Bacterial invasion of epithelial cells - Lolium perenne (perennial ryegrass).
KEGG pathway lper05100
Class: Human Diseases > Infectious disease: bacterial
